A KEGG organism pathway
Organism: Natrialba magadii (Prokaryotes > Archaea > Methanobacteriota > Natrialba)
Genes are placed on KEGG's reference pathway by orthology. The organism may not use every step.

Reactions:
* L-Tryptophan => Indole. L-Tryptophan + H2O <=> Indole + Pyruvate + Ammonia (R00673, EC 4.1.99.1). Catalysed by tryptophanase: tnaA (Nmag_1937).
* 3-Hydroxyanthranilate => Cinnavalininate. 2 3-Hydroxyanthranilate + 4 Oxygen <=> Cinnavalininate + 2 Superoxide + 2 Hydrogen peroxide + 2 H+ (R02670, EC 1.11.1.21, 1.11.1.6). Catalysed by catalase: katE (Nmag_3391); catalase-peroxidase: katG (Nmag_3120).
* Indole-3-acetaldehyde => Indole-3-acetate. Indole-3-acetaldehyde + NAD+ + H2O <=> Indole-3-acetate + NADH + H+ (R02678, EC 1.2.1.3). Catalysed by aldehyde dehydrogenase (NAD+): Nmag_0807, Nmag_2155, Nmag_2331, Nmag_2465, Nmag_2918, Nmag_3838, Nmag_4055.
* (Indol-3-yl)acetamide => Indole-3-acetate. (Indol-3-yl)acetamide + H2O <=> Indole-3-acetate + Ammonia (R03096, EC 3.5.1.4). Catalysed by amidase: Nmag_0670, Nmag_0671, Nmag_1205, Nmag_2843, Nmag_3866.
* 3-Hydroxykynurenamine => 4,8-Dihydroxyquinoline. 3-Hydroxykynurenamine + Oxygen <=> 4,8-Dihydroxyquinoline + Ammonia + Hydrogen peroxide (R04907, EC 1.4.3.4). Catalysed by monoamine oxidase: Nmag_2893.
* 2-Oxoadipate => Glutaryl-CoA. 2-Oxoadipate + CoA + NAD+ <=> Glutaryl-CoA + CO2 + NADH + H+ (R01933, EC 1.2.1.-). Catalysed by dihydrolipoyl dehydrogenase: lpdA1 (Nmag_1665).
* Glutaryl-CoA => Crotonoyl-CoA. Glutaryl-CoA + Electron-transferring flavoprotein <=> Crotonoyl-CoA + Reduced electron-transferring flavoprotein + CO2 (R02488, EC 1.3.8.6). Catalysed by glutaryl-CoA dehydrogenase: acd14 (Nmag_2905).
* Acetoacetyl-CoA => Acetyl-CoA. 2 Acetyl-CoA <=> CoA + Acetoacetyl-CoA (R00238, EC 2.3.1.9). Catalysed by acetyl-CoA C-acetyltransferase: acaB4 (Nmag_0596), acaB1 (Nmag_2477), acaB6 (Nmag_3319), Nmag_3931, acaB5 (Nmag_4020).
* 5-Hydroxykynurenamine => 4,6-Dihydroxyquinoline. 5-Hydroxykynurenamine + H2O + Oxygen <=> 4,6-Dihydroxyquinoline + Ammonia + Hydrogen peroxide + H2O (R04908, EC 1.4.3.4). Catalysed by monoamine oxidase: Nmag_2893.
* Serotonin => 5-Hydroxyindoleacetaldehyde. Serotonin + H2O + Oxygen <=> 5-Hydroxyindoleacetaldehyde + Ammonia + Hydrogen peroxide (R02908, EC 1.4.3.4). Catalysed by monoamine oxidase: Nmag_2893.
* 5-Hydroxyindoleacetaldehyde => 5-Hydroxyindoleacetate. 5-Hydroxyindoleacetaldehyde + NAD+ + H2O <=> 5-Hydroxyindoleacetate + H+ + NADH (R04903, EC 1.2.1.3). Catalysed by aldehyde dehydrogenase (NAD+): Nmag_0807, Nmag_2155, Nmag_2331, Nmag_2465, Nmag_2918, Nmag_3838, Nmag_4055.
* Tryptamine => Indole-3-acetaldehyde. Tryptamine + H2O + Oxygen <=> Indole-3-acetaldehyde + Ammonia + Hydrogen peroxide (R02173, EC 1.4.3.4). Catalysed by monoamine oxidase: Nmag_2893.

Name of this pathway: Tryptophan metabolism - Natrialba magadii
KEGG pathway nmg00380
Class: Metabolism > Amino acid metabolism
